# Protein modification > hydroxylation > prolyl hydroxylase

Organism: Aquilegia oxysepala
Source: MapMan bin assignment (PLAZA 5.0)

Genes assigned to this bin (9):
Aqoxy2G03958, Aqoxy3G00835, Aqoxy3G03204, Aqoxy5G00587, Aqoxy5G01106, Aqoxy6G01969, Aqoxy6G01997, Aqoxy6G02740, Aqoxy7G00316

Identifier: 18.9.1
Parent bin: Protein modification > hydroxylation
